Organism: Homo sapiens

Components:
- WDR1 (WD repeat-containing protein 1, UniProt O75083)
- CFL1 (Cofilin-1, UniProt P23528)
- CORO1A (Coronin-1A, UniProt P31146)
- DSTN (Destrin, UniProt P60981)
- CORO6 (Coronin-6, UniProt Q6QEF8)
- SYNPO (Synaptopodin, UniProt Q8N3V7)
- AFAP1 (Actin filament-associated protein 1, UniProt Q8N556)
- CORO1B (Coronin-1B, UniProt Q9BR76)
- CORO1C (Coronin-1C, UniProt Q9ULV4)
- CFL2 (Cofilin-2, UniProt Q9Y281)

hu.MAP: huMAP3_11076.1
Evidence: machine learning method evidence used in automatic assertion (ECO:0008004)

Complex: Predicted complex AFAP1-CFL1-CFL2-CORO1A and others
Complex Portal accession: CPX-24591